Organism: Rattus norvegicus (translated from human by orthology)

Regulation collected from pathway and interaction resources:
1. Arid3a acts on [this gene product] [SPIKE; PMID 12193717]
2. Foxp3 regulates transcription of [this gene product] [HTRIdb; PMID 20554955]
3. Transcription factors without a cited paper, each regulates transcription of [this gene product]: Arid3a [TFe, DoRothEA confidence A]

Target: A0A8I6AP43
Identifier: A0A8I6AP43